# Ribosome - Campylobacter curvus
KEGG pathway ccv03010
Organism: Campylobacter curvus (Prokaryotes > Bacteria > Campylobacterota > Campylobacter)
Genes are placed on KEGG's reference pathway by orthology. The organism may not use every step.
Class: Genetic Information Processing > Translation

Genes:
* CCV52592_2259: 16S ribosomal RNA [K01977]
* CCV52592_2262: 16S ribosomal RNA [K01977]
* CCV52592_2264: 16S ribosomal RNA [K01977]
* CCV52592_2260: 23S ribosomal RNA [K01980]
* CCV52592_2261: 23S ribosomal RNA [K01980]
* CCV52592_2263: 23S ribosomal RNA [K01980]
* CCV52592_2159: 5S ribosomal RNA [K01985]
* CCV52592_2186: 5S ribosomal RNA [K01985]
* CCV52592_2229: 5S ribosomal RNA [K01985]
* rpsA (CCV52592_0514): 30S ribosomal protein S1 [K02945]
* rpsB (CCV52592_1262): 30S ribosomal protein S2 [K02967]
* rpsC (CCV52592_1027): 30S ribosomal protein S3 [K02982]
* rpsD (CCV52592_1009): 30S ribosomal protein S4 [K02986]
* rpsE (CCV52592_1016): 30S ribosomal protein S5 [K02988]
* rpsF (CCV52592_1585): 30S ribosomal protein S6 [K02990]
* rpsG (CCV52592_0187): 30S ribosomal protein S7 [K02992]
* rpsH (CCV52592_1019): 30S ribosomal protein S8 [K02994]
* rpsI (CCV52592_0912): 30S ribosomal protein S9 [K02996]
* rpsJ (CCV52592_2236): 30S ribosomal protein S10 [K02946]
* rpsK (CCV52592_1010): 30S ribosomal protein S11 [K02948]
* rpsL (CCV52592_0186): 30S ribosomal protein S12 [K02950]
* rpsM (CCV52592_1011): 30S ribosomal protein S13 [K02952]
* rpsN (CCV52592_1020): 30S ribosomal protein S14 [K02954]
* rpsO (CCV52592_1555): 30S ribosomal protein S15 [K02956]
* rpsP (CCV52592_0676): 30S ribosomal protein S16 [K02959]
* rpsQ (CCV52592_1024): 30S ribosomal protein S17 [K02961]
* rpsR (CCV52592_1587): 30S ribosomal protein S18 [K02963]
* rpsS (CCV52592_2235): 30S ribosomal protein S19 [K02965]
* rpsT (CCV52592_0741): 30S ribosomal protein S20 [K02968]
* rpsU (CCV52592_1544): 30S ribosomal protein S21 [K02970]
* rplA (CCV52592_0178): 50S ribosomal protein L1 [K02863]
* rplB (CCV52592_1029): 50S ribosomal protein L2 [K02886]
* rplC (CCV52592_1032): 50S ribosomal protein L3 [K02906]
* rplD (CCV52592_1031): 50S ribosomal protein L4 [K02926]
* rplE (CCV52592_1021): 50S ribosomal protein L5 [K02931]
* rplF (CCV52592_1018): 50S ribosomal protein L6 [K02933]
* rplI (CCV52592_1975): 50S ribosomal protein L9 [K02939]
* rplJ (CCV52592_0179): 50S ribosomal protein L10 [K02864]
* rplK (CCV52592_0177): 50S ribosomal protein L11 [K02867]
* rplL (CCV52592_0180): 50S ribosomal protein L7/L12 [K02935]
* rplM (CCV52592_0911): 50S ribosomal protein L13 [K02871]
* rplN (CCV52592_1023): 50S ribosomal protein L14 [K02874]
* rplO (CCV52592_1015): 50S ribosomal protein L15 [K02876]
* rplP (CCV52592_1026): 50S ribosomal protein L16 [K02878]
* rplQ (CCV52592_1007): 50S ribosomal protein L17 [K02879]
* rplR (CCV52592_1017): 50S ribosomal protein L18 [K02881]
* rplS (CCV52592_0680): 50S ribosomal protein L19 [K02884]
* rplT (CCV52592_0347): 50S ribosomal protein L20 [K02887]
* rplU (CCV52592_1724): 50S ribosomal protein L21 [K02888]
* rplV (CCV52592_1028): 50S ribosomal protein L22 [K02890]
* rplW (CCV52592_1030): 50S ribosomal protein L23 [K02892]
* rplX (CCV52592_1022): 50S ribosomal protein L24 [K02895]
* rplY (CCV52592_1662): 50S ribosomal protein L25 [K02897]
* rpmA (CCV52592_1725): 50S ribosomal protein L27 [K02899]
* rpmB (CCV52592_0722): 50S ribosomal protein L28 [K02902]
* rpmC (CCV52592_1025): 50S ribosomal protein L29 [K02904]
* rpmE (CCV52592_0828): 50S ribosomal protein L31 [K02909]
* rpmF (CCV52592_2255): 50S ribosomal protein L32 [K02911]
* rpmG (CCV52592_2253): 50S ribosomal protein L33 [K02913]
* rpmH (CCV52592_1828): 50S ribosomal protein L34 [K02914]
* rpmI (CCV52592_0346): 50S ribosomal protein L35 [K02916]
* rpmJ (CCV52592_2256): 50S ribosomal protein L36 [K02919]
